Escherichia coli Nissle 1917: enzymatic reactions outside pathways, EC 5

Source: ECOL316435-WGSCyc

Reactions:
- D-carnitinyl-CoA <=> L-carnitinyl-CoA (EC 5; CARNCOARACE-RXN)
   enzyme: Carnitine racemase, encoded by GNBM-3115
